Organism: Myroides marinus. Proteins placed by automatic annotation (unreviewed entries).

Sub-pathway: heme O from protoheme
Step 1 of 1: heme o synthase (EC 2.5.1.141). Genes: ctaB (AV926_16275, A0A163W721)
  heme b + (2E,6E)-farnesyl diphosphate + H2O = Fe(II)-heme o + diphosphate [RHEA:28070]

Pathway: heme O biosynthesis (porphyrin-containing compound metabolism) in Myroides marinus.
